Glyoxylate and dicarboxylate metabolism in unclassified Anaeroplasmataceae (metagenomic species pangenome msp_1867)
Subsystem of Gut microbiome atlas model msp_1867, a genome-scale metabolic model of unclassified Anaeroplasmataceae (metagenomic species pangenome msp_1867). It holds 5 reactions.
The model file names no subsystems; reactions are grouped by the subsystem or pathway that their identifiers have in BiGG, VMH, KEGG or MetaCyc, so a group may be only a fragment of its pathway.

- 2 H2O2 => 2 H2O + O2 in the cytosol. hydrogen-peroxide:hydrogen-peroxide oxidoreductase (EC 1.11.1.6), no gene assigned.
- NADPH + Glyoxalate + H+ => NADP + Glycolate in the cytosol. Glycolate:NADP+ oxidoreductase (EC 1.1.1.79, 1.1.1.26), no gene assigned.
- H2O + 2-Phosphoglycolate => Phosphate + H+ + Glycolate in the cytosol. 2-Phosphoglycolate phosphohydrolase (EC 3.1.3.18), no gene assigned.
- NAD + 1,2-Ethanediol <=> NADH + H+ + Glycolaldehyde in the cytosol. Glycol:NAD+ oxidoreductase (EC 1.1.1.77), no gene assigned.
- (R)-3-Hydroxybutanoyl-CoA <=> H2O + Crotonyl-CoA in the cytosol. (3R)-3-Hydroxybutanoyl-CoA hydro-lyase (EC 4.2.1.55), no gene assigned.